Tetrahydrofolate biosynthesis in Endocarpon pusillum

Class: Cofactor biosynthesis. Proteins placed by automatic annotation (unreviewed entries).

Sub-pathway: 4-aminobenzoate from chorismate
Step 1 of 2: aminodeoxychorismate synthase (EC 2.6.1.85). Genes: GJ744_008741 (A0A8H7E8R4)
  chorismate + L-glutamine = 4-amino-4-deoxychorismate + L-glutamate [RHEA:11672]

Sub-pathway: 7,8-dihydrofolate from 2-amino-4-hydroxy-6-hydroxymethyl-7,8-dihydropteridine diphosphate and 4-aminobenzoate
Step 1 of 2: dihydropteroate synthase (EC 2.5.1.15); 2-amino-4-hydroxy-6-hydroxymethyldihydropteridine diphosphokinase (EC 2.7.6.3); dihydroneopterin aldolase (EC 4.1.2.25). Genes: GJ744_004180 (A0A8H7AP17)
  (7,8-dihydropterin-6-yl)methyl diphosphate + 4-aminobenzoate = 7,8-dihydropteroate + diphosphate [RHEA:19949]
  6-hydroxymethyl-7,8-dihydropterin + ATP = (7,8-dihydropterin-6-yl)methyl diphosphate + AMP + H(+) [RHEA:11412]
  7,8-dihydroneopterin = 6-hydroxymethyl-7,8-dihydropterin + glycolaldehyde [RHEA:10540]
